DNA damage response > nonhomologous end-joining (NHEJ) repair > protein ADP-ribosyltransferase (PARP3)
Oropetium thomaeum, MapMan bin assignment (PLAZA 5.0)

Identifier: 14.4.4
Parent bin: DNA damage response > nonhomologous end-joining (NHEJ) repair

Genes assigned to this bin (1):
- Ot_Chr1_g11344
